Organism: Anaerobiospirillum thomasii. Proteins placed by automatic annotation (unreviewed entries).

Member: anhydro-N-acetylmuramic acid kinase (EC 2.7.1.170). Genes: anmK (NCTC13093_00987, A0A2X0VJE6)
  1,6-anhydro-N-acetyl-beta-muramate + ATP + H2O = N-acetyl-D-muramate 6-phosphate + ADP + H(+) [RHEA:24952]

Pathway: 1,6-anhydro-N-acetylmuramate degradation (amino-sugar metabolism) in Anaerobiospirillum thomasii.
